Protein biosynthesis > ribosome biogenesis > rRNA biosynthesis > rRNA transcription > rDNA transcriptional regulator (NOF1)
Oryza sativa ssp. indica, MapMan bin assignment (PLAZA 5.0)

Identifier: 17.1.1.1.2
Parent bin: Protein biosynthesis > ribosome biogenesis > rRNA biosynthesis > rRNA transcription

Genes assigned to this bin (1):
- OsR498G0510358500.01
